A KEGG organism pathway
Organism: Methanothermobacter tenebrarum (Prokaryotes > Archaea > Methanobacteriota > Methanothermobacter)
Genes are placed on KEGG's reference pathway by orthology. The organism may not use every step.

[Genes]
MTTB_14660: phosphate-binding protein [K02040]
MTTB_14670: phosphate-binding protein [K02040]
MTTB_07960: triphosphoribosyl-dephospho-CoA synthase [K05966; EC 2.4.2.52]
MTTB_10150: nitrogen regulatory protein P-II 1 [K04751]
MTTB_14960: glutamine synthetase [K01915; EC 6.3.1.2]
MTTB_05890: acetyl-CoA acetyltransferase [K00626; EC 2.3.1.9]
MTTB_05380: UDP-N-acetylglucosamine 2-epimerase (non-hydrolyzing) [K01791; EC 5.1.3.14]
MTTB_05390: UDP-N-acetyl-D-mannosaminuronic acid dehydrogenase [K02472; EC 1.1.1.336]

Name of this pathway: Two-component system - Methanothermobacter tenebrarum
KEGG pathway mtee02020
Class: Environmental Information Processing > Signal transduction

Two-component signal transduction systems enable bacteria to sense, respond, and adapt to changes in their environment or in their intracellular state. Each two-component system consists of a sensor protein-histidine kinase (HK) and a response regulator (RR). In the prototypical two-component pathway, the sensor HK phosphorylates its own conserved His residue in response to a signal(s) in the environment. Subsequently, the phosphoryl group of HK is transferred onto a specific Asp residue on the RR. The activated RR can then effect changes in cellular physiology, often by regulating gene expression. Two-component pathways thus often enable cells to sense and respond to stimuli by inducing changes in transcription.
